One subsystem of EMBL GEMs Draconibacterium orientale FH5, a genome-scale metabolic model of Draconibacterium orientale FH5: 31 reactions and 22 genes.
The model file names no subsystems; reactions are grouped by the subsystem or pathway that their identifiers have in BiGG, VMH, KEGG or MetaCyc, so a group may be only a fragment of its pathway.

- Acetaldehyde [extracellular space] <=> Acetaldehyde [cytosol]. Acetaldehyde reversible transport, spontaneous (no gene).
- L-Alanine [extracellular space] + H+ [extracellular space] <=> L-Alanine [cytosol] + H+ [cytosol]. L alanine reversible transport via proton symport, encoded by BMW53_RS05535 [WP_038554481_1] or BMW53_RS17270 [WP_038555423_1].
- L-Alanine [extracellular space] + Sodium [extracellular space] => L-Alanine [cytosol] + Sodium [cytosol]. Alanine-Sodium symporter, encoded by BMW53_RS05535 [WP_038554481_1] or BMW53_RS17270 [WP_038555423_1].
- D Arabinose [extracellular space] <=> D Arabinose [cytosol]. D arabinose reversible transport, no gene assigned.
- Choline [extracellular space] + H+ [extracellular space] <=> Choline [cytosol] + H+ [cytosol]. Choline transport via proton symport, encoded by BMW53_RS02660 [WP_051567718_1].
- CO2 [extracellular space] <=> CO2 [cytosol]. CO2 transporter via diffusion, spontaneous (no gene).
- Deoxyadenosine [extracellular space] + H+ [extracellular space] => Deoxyadenosine [cytosol] + H+ [cytosol]. Deoxyadenosine transport in via proton symport, encoded by WP_051567815.1.
- Deoxycytidine [extracellular space] + H+ [extracellular space] => Deoxycytidine [cytosol] + H+ [cytosol]. Deoxycytidine transport in via proton symport, encoded by WP_051567815.1.
- Deoxyuridine [extracellular space] + H+ [extracellular space] => Deoxyuridine [cytosol] + H+ [cytosol]. Deoxyuridine transport in via proton symport, encoded by WP_051567815.1.
- L-Fucose [extracellular space] + H+ [extracellular space] <=> L-Fucose [cytosol] + H+ [cytosol]. L-fucose transport via proton symport, encoded by fucP [WP_038562651_1].
- D-Glucose [extracellular space] + H+ [extracellular space] => D-Glucose [cytosol] + H+ [cytosol]. D-glucose transport in via proton symport, encoded by BMW53_RS04655 [WP_038560466_1].
- D-Glyceraldehyde [extracellular space] <=> D-Glyceraldehyde [cytosol]. Glyceraldehyde facilitated diffusion, no gene assigned.
- Glycolate [extracellular space] + H+ [extracellular space] <=> Glycolate [cytosol] + H+ [cytosol]. Glycolate transport via proton symport, reversible, no gene assigned.
- Glycine [extracellular space] + H+ [extracellular space] <=> Glycine [cytosol] + H+ [cytosol]. Glycine reversible transport via proton symport, encoded by BMW53_RS17270 [WP_038555423_1].
- Guanine [extracellular space] + H+ [extracellular space] => Guanine [cytosol] + H+ [cytosol]. Guanine reversible transport via proton symport, encoded by BMW53_RS02055 [WP_038557543_1].
- H2O [extracellular space] <=> H2O [cytosol]. H2O transport via diffusion, spontaneous (no gene).
- Hydrogen sulfide [extracellular space] <=> Hydrogen sulfide [cytosol]. H2St, spontaneous (no gene).
- H+ [extracellular space] + Hypoxanthine [extracellular space] => H+ [cytosol] + Hypoxanthine [cytosol]. Hypoxanthine reversible transport via proton symport, encoded by BMW53_RS02055 [WP_038557543_1].
- H+ [extracellular space] + Potassium [extracellular space] => H+ [cytosol] + Potassium [cytosol]. Potassium reversible transport  via proton symport, encoded by BMW53_RS04155 [WP_051567847_1] or WP_081804955.1.
- H+ [extracellular space] + Lactose [extracellular space] <=> H+ [cytosol] + Lactose [cytosol]. Lactose transport via proton symport, no gene assigned.
- Sodium [cytosol] + H+ [extracellular space] => H+ [cytosol] + Sodium [extracellular space]. Sodium proton antiporter  HNA is 11, encoded by BMW53_RS14665 [WP_038554129_1] or BMW53_RS16315 [WP_038559849_1] or nhaA [WP_038560333_1] or nhaC [WP_038561717_1].
- Ammonium [extracellular space] <=> Ammonium [cytosol]. Ammonia reversible transport, encoded by BMW53_RS05330 [WP_038554596_1] or BMW53_RS06055 [WP_038557942_1] (can also be spontaneous).
- NMN [extracellular space] => NMN [cytosol]. NMN permease, encoded by pnuC [WP_038561417_1].
- O2 [extracellular space] <=> O2 [cytosol]. O2 transport  diffusion, spontaneous (no gene).
- Sodium [extracellular space] + (R)-Pantothenate [extracellular space] <=> Sodium [cytosol] + (R)-Pantothenate [cytosol]. Pantothenate sodium symporter, encoded by WP_038561439.1.
- H+ [extracellular space] + L-Proline [extracellular space] <=> H+ [cytosol] + L-Proline [cytosol]. L proline reversible transport via proton symport, encoded by BMW53_RS13655 [WP_038559628_1] or BMW53_RS00495 [WP_038561541_1].
- Sodium [extracellular space] + L-Proline [extracellular space] => Sodium [cytosol] + L-Proline [cytosol]. Na+/Proline-L symporter, encoded by WP_038561439.1.
- Ornithine [cytosol] + Putrescine [extracellular space] <=> Putrescine [cytosol] + Ornithine [extracellular space]. Putrescine/ornithine antiporter, encoded by WP_038558575.1.
- Spermidine [cytosol] + H+ [extracellular space] => H+ [cytosol] + Spermidine [extracellular space]. Spermidine transport out via proton antiport, encoded by BMW53_RS02615 [WP_038557447_1].
- Uracil [extracellular space] <=> Uracil [cytosol]. Uracil transport via facilated diffusion, encoded by BMW53_RS06285 [WP_038556568_1].
- H+ [extracellular space] + Uridine [extracellular space] => H+ [cytosol] + Uridine [cytosol]. Uridine transport in via proton symport, encoded by WP_051567815.1.

Genes: BMW53_RS05535, BMW53_RS17270, BMW53_RS02660, WP_051567815.1, fucP, BMW53_RS04655, BMW53_RS02055, BMW53_RS04155, WP_081804955.1, BMW53_RS14665, BMW53_RS16315, nhaA, nhaC, BMW53_RS05330, BMW53_RS06055, pnuC, WP_038561439.1, BMW53_RS13655, BMW53_RS00495, WP_038558575.1, BMW53_RS02615, BMW53_RS06285

Subsystem: Transport, extracellular